Lipid A biosynthesis in Streptosporangium roseum DSM 43021

Genome GCF_000024865.1 (Actinomycetota); 1 of 9 orthologous groups present.

- LpxP, Palmitoleoyl-ACP: Kdo2-lipid-IV acyltransferase (COG1560; EC 2.3.1.242): SROS_RS29555 (WP_012892591.1, 304 aa)
Not found in this genome: LpxA (COG1043), LpxC (COG0774), LpxD (COG1044), LpxB (COG0763), LpxK (COG1663), KdsA (COG2877), KdsB (COG1212), KdtA (COG1519)
